Organism: Sulfuracidifex metallicus DSM 6482 = JCM 9184. Proteins placed by automatic annotation (unreviewed entries).

Sub-pathway: 7,8-dihydroneopterin triphosphate from GTP
Step 1 of 1: GTP cyclohydrolase I (EC 3.5.4.16). Genes: folE (GC250_00900, A0A6A9QH79)
  GTP + H2O = 7,8-dihydroneopterin 3'-triphosphate + formate + H(+) [RHEA:17473]

Pathway: 7,8-dihydroneopterin triphosphate biosynthesis (cofactor biosynthesis) in Sulfuracidifex metallicus DSM 6482 = JCM 9184.
